L-homocysteine biosynthesis in Aquisphaera giovannonii

Class: Amino-acid biosynthesis. Proteins placed by automatic annotation (unreviewed entries).

Sub-pathway: L-homocysteine from S-adenosyl-L-homocysteine
Step 1 of 1: adenosylhomocysteinase (EC 3.13.2.1). Genes: ahcY (OJF2_14590, A0A5B9VYA0)
  S-adenosyl-L-homocysteine + H2O = L-homocysteine + adenosine [RHEA:21708]
